Organism: Circaetus pectoralis. Proteins placed by automatic annotation (unreviewed entries).

Member: tRNA 4-demethylwyosine synthase (AdoMet-dependent) (EC 4.1.3.44). Genes: Tyw1 (CIRPEC_R06580, A0A7L3ZXS7)
  N(1)-methylguanosine(37) in tRNA(Phe) + pyruvate + S-adenosyl-L-methionine = 4-demethylwyosine(37) in tRNA(Phe) + 5'-deoxyadenosine + L-methionine + CO2 + H2O [RHEA:36347]
Member: tRNA(Phe) 7-[(3-amino-3-carboxypropyl)-4-demethylwyosine(37)-N(4)]-methyltransferase (EC 2.1.1.282). Genes: Tyw3 (CIRPEC_R08675, A0A7L4AC26)
  4-demethyl-7-[(3S)-3-amino-3-carboxypropyl]wyosine(37) in tRNA(Phe) + S-adenosyl-L-methionine = 7-[(3S)-3-amino-3-carboxypropyl]wyosine(37) in tRNA(Phe) + S-adenosyl-L-homocysteine + H(+) [RHEA:36635]
Member: tRNA(Phe) [7-(3-amino-3-carboxypropyl)wyosine(37)-O]-methyltransferase (EC 2.1.1.290); tRNA(Phe) {7-[3-amino-3-(methoxycarbonyl)propyl]wyosine(37)-N}-methoxycarbonyltransferase (EC 2.3.1.231). Genes: Lcmt2 (CIRPEC_R07787, A0A7L4A4L5)
  7-[(3S)-3-amino-3-carboxypropyl]wyosine(37) in tRNA(Phe) + S-adenosyl-L-methionine = 7-[(3S)-(3-amino-3-methoxycarbonyl)propyl]wyosine(37) in tRNA(Phe) + S-adenosyl-L-homocysteine [RHEA:36903]
  7-[(3S)-(3-amino-3-methoxycarbonyl)propyl]wyosine(37) in tRNA(Phe) + S-adenosyl-L-methionine + CO2 = wybutosine(37) in tRNA(Phe) + S-adenosyl-L-homocysteine + 2 H(+) [RHEA:37119]

Pathway: wybutosine-tRNA(Phe) biosynthesis (trna modification) in Circaetus pectoralis.
